One subsystem of Exophiala_mesophila_CCFEE_6314_GCA_004011775.1-O--117.44078788644684 (zoey-rw/soil_microbe_GEMs), a genome-scale metabolic model of Exophiala mesophila: 5 reactions and 5 genes.
The model file names no subsystems; reactions are grouped by the subsystem or pathway that their identifiers have in BiGG, VMH, KEGG or MetaCyc, so a group may be only a fragment of its pathway.

1. D-Ribulose-5-phosphate 3-epimerase (5.1.3.1)
   D-ribulose 5-phosphate <=> D-xylulose 5-phosphate  (cytosol)
   Genes: RVX75920.1

2. sedoheptulose-7-phosphate:D-glyceraldehyde-3-phosphate glycolaldehyde transferase (2.2.1.1)
   aldehydo-D-ribose 5-phosphate(2-) + D-xylulose 5-phosphate <=> D-glyceraldehyde 3-phosphate(2-) + sedoheptulose 7-phosphate(2-)  (cytosol)
   Genes: RVX67594.1

3. sedoheptulose-7-phosphate:D-glyceraldehyde-3-phosphate glyceronetransferase (2.2.1.2)
   D-glyceraldehyde 3-phosphate(2-) + sedoheptulose 7-phosphate(2-) <=> D-erythrose 4-phosphate(2-) + beta-D-fructofuranose 6-phosphate(2-)  (cytosol)
   Genes: RVX71400.1

4. D-ribose-5-phosphate aldose-ketose-isomerase (5.3.1.6)
   D-ribulose 5-phosphate <=> aldehydo-D-ribose 5-phosphate(2-)  (cytosol)
   Genes: RVX67581.1

5. D-Ribose 1.5-phosphomutase (5.4.2.2|5.4.2.7)
   alpha-D-ribose 1-phosphate(2-) <=> aldehydo-D-ribose 5-phosphate(2-)  (cytosol)
   Genes: RVX73750.1

Genes: RVX67594.1, RVX71400.1, RVX75920.1, RVX67581.1, RVX73750.1

Subsystem: Pentose phosphate pathway